2-deoxy-D-ribose 1-phosphate degradation in Metabacillus indicus

Class: Carbohydrate degradation. Proteins placed by automatic annotation (unreviewed entries).

Sub-pathway: D-glyceraldehyde 3-phosphate and acetaldehyde from 2-deoxy-alpha-D-ribose 1-phosphate
Step 2 of 2: deoxyribose-phosphate aldolase (EC 4.1.2.4). Genes: deoC (GS18_0211615, A0A084GWP8)
  2-deoxy-D-ribose 5-phosphate = D-glyceraldehyde 3-phosphate + acetaldehyde [RHEA:12821]
